Organism: Camelina sativa

Inferred computationally, by protein orthology, from the curated rice pathway; names of forms and residue numbers follow that pathway's proteins.

Steps:

1. chlorophyllide a+phytyl-PP->chlorophyll a+diphosphate
chlorophyllide a + phytyl-PP => chlorophyll a + PPi
Takes place in: plastid stroma
Catalysed by: Homologues of chlorophyll synthetase (LOC_OS05G28200.1), chlorophyll synthetase activity (EC 2.5.1.62)
Where:
  phytyl-PP = (E)-3,7,11,15-tetramethylhexadec-2-en-1-yl diphosphate
  Homologues of chlorophyll synthetase (LOC_OS05G28200.1) = any of LOC104781015, LOC104791427, Csa09g058850

Genes (3): Csa09g058850, LOC104781015, LOC104791427

These steps make up the pathway: Chlorophyll a biosynthesis I
Plant Reactome R-CST-1119412

Part of: Cofactor biosyntheses